Organism: Austrofundulus limnaeus. Proteins placed by automatic annotation (unreviewed entries).

Member. Genes: LOC106517096 (A0A2I4B680)
  1D-myo-inositol 3,4-bisphosphate + H2O = 1D-myo-inositol 3-phosphate + phosphate [RHEA:43388]
Member. Genes: inpp4aa (A0A2I4BHA8), LOC106526512 (A0A2I4C9B9)
  1D-myo-inositol 1,3,4-trisphosphate + H2O = 1D-myo-inositol 1,3-bisphosphate + phosphate [RHEA:43392]
  1D-myo-inositol 3,4-bisphosphate + H2O = 1D-myo-inositol 3-phosphate + phosphate [RHEA:43388]

Pathway: phosphatidylinositol signaling pathway (signal transduction) in Austrofundulus limnaeus.
